adenine and adenosine salvage VI

Organism: Zea mays HP301
Source: MaizeGDB_E2P2_HP301 E2P2 pathway table (computationally predicted pathway/genome database)

Identifier: PWY-6619
Pathway class: Adenine and Adenosine Salvage
Evidence in the reference record: computational

Summary (from the reference record of this pathway):
Adenosine nucleotides can be synthesized de novo. In that route AMP (AMP) is synthesized via inosine-5'-phosphate (IMP) and adenylo-succinate, which is converted to AMP by the action of adenylosuccinate lyase (see adenosine nucleotides de novo biosynthesis). Note that the free base adenine or the ribonucleoside adenosine are not produced via the de novo pathway. Many organisms can also recycle adenosine nucleotides by a combination of degradation and salvage pathways. The degradation pathways are responsible for the conversion of the nucleotides to the nucleoside (adenosine) and free base form (adenine), and further degradation to compounds that can be catabolized to basic building blocks (for example, see adenosine nucleotides degradation II). However, both adenosine and adenine can be salvaged by certain enzymes, and be converted back to nucleotide form. The enzyme adenosine kinase (EC 2.7.1.20) can phosphorylate adenosine directly to the mono-nucleotide AMP. The enzyme has been described in bacteria, yeast, plants and animals [PMID 5092557, 8577746, 11115893, 16511094, 17869216, 19329636]. Other routes from adenosine to AMP involve two steps, and are described in adenine and adenosine salvage I and adenine and adenosine salvage II. Either of these routes enables the organism to salvage the degradation products of adenosine nucleotides, and recycle them back to nucleotide form.

Steps:
1. adenosine + ATP => H+ + AMP + ADP (EC 2.7.1.20; ADENOSINE-KINASE-RXN)
   enzyme: adenosine kinase, encoded by Zm00027ab077480, Zm00027ab187690, Zm00027ab252440

Genes (3): Zm00027ab077480, Zm00027ab187690, Zm00027ab252440
